Organism: Rosa chinensis
Source: RchinensisCyc enzyme list, placed on PMN pathways by enzyme name (computationally predicted pathway/genome database)

Reaction steps:
1. a triacyl-sn-glycerol + H2O => a 1,2-diacyl-sn-glycerol + a fatty acid + H+ (EC 3.1.1.34, 3.1.1.3)
   enzyme: TGL1, encoded by RcHm_v2.0_Chr5g0044341, RcHm_v2.0_Chr6g0285571, RcHm_v2.0_Chr1g0377761, RcHm_v2.0_Chr2g0175241, RcHm_v2.0_Chr2g0175251, RcHm_v2.0_Chr5g0052751, RcHm_v2.0_Chr3g0448941, RcHm_v2.0_Chr3g0448961, RcHm_v2.0_Chr3g0448981, RcHm_v2.0_Chr3g0449021, RcHm_v2.0_Chr5g0055911, RcHm_v2.0_Chr6g0289521, RcHm_v2.0_Chr5g0012441, RcHm_v2.0_Chr5g0012451, RcHm_v2.0_Chr5g0012471, RcHm_v2.0_Chr5g0012481, RcHm_v2.0_Chr5g0012491, RcHm_v2.0_Chr5g0012521, RcHm_v2.0_Chr5g0012531, RcHm_v2.0_Chr5g0015021, RcHm_v2.0_Chr2g0124811, RcHm_v2.0_Chr5g0071691, RcHm_v2.0_Chr7g0223001, RcHm_v2.0_Chr5g0033121, RcHm_v2.0_Chr5g0033141, RcHm_v2.0_Chr5g0080391, RcHm_v2.0_Chr5g0080421, RcHm_v2.0_Chr2g0130201, RcHm_v2.0_Chr3g0471511, RcHm_v2.0_Chr3g0471521, RcHm_v2.0_Chr5g0041351, RcHm_v2.0_Chr5g0041341, RcHm_v2.0_Chr7g0184731, RcHm_v2.0_Chr6g0249471, RcHm_v2.0_Chr6g0303381, RcHm_v2.0_Chr6g0253931, RcHm_v2.0_Chr7g0187331, RcHm_v2.0_Chr6g0253991, RcHm_v2.0_Chr6g0303411, RcHm_v2.0_Chr6g0303431, RcHm_v2.0_Chr3g0484721, RcHm_v2.0_Chr7g0230861, RcHm_v2.0_Chr3g0484731, RcHm_v2.0_Chr3g0484741, RcHm_v2.0_Chr7g0230871, RcHm_v2.0_Chr3g0484751, RcHm_v2.0_Chr6g0254931, RcHm_v2.0_Chr2g0141141, RcHm_v2.0_Chr2g0141171, RcHm_v2.0_Chr6g0257171, RcHm_v2.0_Chr6g0257301, RcHm_v2.0_Chr6g0264591, RcHm_v2.0_Chr3g0490271, RcHm_v2.0_Chr2g0145661, RcHm_v2.0_Chr2g0097971, RcHm_v2.0_Chr2g0098021, RcHm_v2.0_Chr2g0098031, RcHm_v2.0_Chr2g0098061, RcHm_v2.0_Chr1g0355131, RcHm_v2.0_Chr7g0235831, RcHm_v2.0_Chr2g0098851, RcHm_v2.0_Chr2g0098861, RcHm_v2.0_Chr2g0098921, RcHm_v2.0_Chr6g0308071, RcHm_v2.0_Chr6g0308081, RcHm_v2.0_Chr2g0148171, RcHm_v2.0_Chr2g0148181, RcHm_v2.0_Chr2g0148191, RcHm_v2.0_Chr7g0238751, RcHm_v2.0_Chr6g0269171, RcHm_v2.0_Chr2g0101861, RcHm_v2.0_Chr1g0333821, RcHm_v2.0_Chr7g0194451, RcHm_v2.0_Chr4g0400521, RcHm_v2.0_Chr4g0400721, RcHm_v2.0_Chr2g0103741, RcHm_v2.0_Chr6g0272471, RcHm_v2.0_Chr6g0272551, RcHm_v2.0_Chr6g0272561, RcHm_v2.0_Chr2g0152121, RcHm_v2.0_Chr4g0408981, RcHm_v2.0_Chr4g0408991, RcHm_v2.0_Chr2g0105731, RcHm_v2.0_Chr2g0105741, RcHm_v2.0_Chr2g0105751, RcHm_v2.0_Chr2g0105761, RcHm_v2.0_Chr4g0425431, RcHm_v2.0_Chr4g0425441, RcHm_v2.0_Chr4g0425461, RcHm_v2.0_Chr4g0425491, RcHm_v2.0_Chr4g0425641, RcHm_v2.0_Chr1g0343461, RcHm_v2.0_Chr7g0181521, RcHm_v2.0_Chr1g0370731, RcHm_v2.0_Chr2g0157451, RcHm_v2.0_Chr2g0157461, RcHm_v2.0_Chr6g0279511, RcHm_v2.0_Chr2g0157731, RcHm_v2.0_Chr6g0279521, RcHm_v2.0_Chr2g0157741, RcHm_v2.0_Chr2g0157761, RcHm_v2.0_Chr2g0157841, RcHm_v2.0_Chr2g0157851, RcHm_v2.0_Chr2g0157861, RcHm_v2.0_Chr2g0157881, RcHm_v2.0_Chr4g0433281, RcHm_v2.0_Chr2g0164621, RcHm_v2.0_Chr6g0283291, RcHm_v2.0_Chr7g0204541, RcHm_v2.0_Chr2g0113041, RcHm_v2.0_Chr7g0204811
2. a 1,2-diacyl-sn-glycerol + H2O => a 2-acylglycerol + a fatty acid + H+ (EC 3.1.1.116, 3.1.1.79, 3.1.1.34)
   no enzyme is linked to this step in the database
3. a 2-acylglycerol + H2O => glycerol + a fatty acid + H+ (EC 3.1.1.23, 3.1.1.79)
   enzyme: 2-monoacylglycerol acylhydrolase, encoded by RcHm_v2.0_Chr6g0289981, RcHm_v2.0_Chr5g0010301, RcHm_v2.0_Chr2g0122911, RcHm_v2.0_Chr2g0126411, RcHm_v2.0_Chr6g0306501, RcHm_v2.0_Chr2g0145691, RcHm_v2.0_Chr4g0419001, RcHm_v2.0_Chr7g0203651, RcHm_v2.0_Chr7g0203681, RcHm_v2.0_Chr7g0204521, RcHm_v2.0_Chr7g0204541

Genes (121): RcHm_v2.0_Chr5g0044341, RcHm_v2.0_Chr6g0285571, RcHm_v2.0_Chr1g0377761, RcHm_v2.0_Chr2g0175241, RcHm_v2.0_Chr2g0175251, RcHm_v2.0_Chr5g0052751, RcHm_v2.0_Chr3g0448941, RcHm_v2.0_Chr3g0448961, RcHm_v2.0_Chr3g0448981, RcHm_v2.0_Chr3g0449021, RcHm_v2.0_Chr5g0055911, RcHm_v2.0_Chr6g0289521, RcHm_v2.0_Chr5g0012441, RcHm_v2.0_Chr5g0012451, RcHm_v2.0_Chr5g0012471, RcHm_v2.0_Chr5g0012481, RcHm_v2.0_Chr5g0012491, RcHm_v2.0_Chr5g0012521, RcHm_v2.0_Chr5g0012531, RcHm_v2.0_Chr5g0015021, RcHm_v2.0_Chr2g0124811, RcHm_v2.0_Chr5g0071691, RcHm_v2.0_Chr7g0223001, RcHm_v2.0_Chr5g0033121, RcHm_v2.0_Chr5g0033141, RcHm_v2.0_Chr5g0080391, RcHm_v2.0_Chr5g0080421, RcHm_v2.0_Chr2g0130201, RcHm_v2.0_Chr3g0471511, RcHm_v2.0_Chr3g0471521, RcHm_v2.0_Chr5g0041351, RcHm_v2.0_Chr5g0041341, RcHm_v2.0_Chr7g0184731, RcHm_v2.0_Chr6g0249471, RcHm_v2.0_Chr6g0303381, RcHm_v2.0_Chr6g0253931, RcHm_v2.0_Chr7g0187331, RcHm_v2.0_Chr6g0253991, RcHm_v2.0_Chr6g0303411, RcHm_v2.0_Chr6g0303431, RcHm_v2.0_Chr3g0484721, RcHm_v2.0_Chr7g0230861, RcHm_v2.0_Chr3g0484731, RcHm_v2.0_Chr3g0484741, RcHm_v2.0_Chr7g0230871, RcHm_v2.0_Chr3g0484751, RcHm_v2.0_Chr6g0254931, RcHm_v2.0_Chr2g0141141, RcHm_v2.0_Chr2g0141171, RcHm_v2.0_Chr6g0257171, RcHm_v2.0_Chr6g0257301, RcHm_v2.0_Chr6g0264591, RcHm_v2.0_Chr3g0490271, RcHm_v2.0_Chr2g0145661, RcHm_v2.0_Chr2g0097971, RcHm_v2.0_Chr2g0098021, RcHm_v2.0_Chr2g0098031, RcHm_v2.0_Chr2g0098061, RcHm_v2.0_Chr1g0355131, RcHm_v2.0_Chr7g0235831, RcHm_v2.0_Chr2g0098851, RcHm_v2.0_Chr2g0098861, RcHm_v2.0_Chr2g0098921, RcHm_v2.0_Chr6g0308071, RcHm_v2.0_Chr6g0308081, RcHm_v2.0_Chr2g0148171, RcHm_v2.0_Chr2g0148181, RcHm_v2.0_Chr2g0148191, RcHm_v2.0_Chr7g0238751, RcHm_v2.0_Chr6g0269171, RcHm_v2.0_Chr2g0101861, RcHm_v2.0_Chr1g0333821, RcHm_v2.0_Chr7g0194451, RcHm_v2.0_Chr4g0400521, RcHm_v2.0_Chr4g0400721, RcHm_v2.0_Chr2g0103741, RcHm_v2.0_Chr6g0272471, RcHm_v2.0_Chr6g0272551, RcHm_v2.0_Chr6g0272561, RcHm_v2.0_Chr2g0152121, RcHm_v2.0_Chr4g0408981, RcHm_v2.0_Chr4g0408991, RcHm_v2.0_Chr2g0105731, RcHm_v2.0_Chr2g0105741, RcHm_v2.0_Chr2g0105751, RcHm_v2.0_Chr2g0105761, RcHm_v2.0_Chr4g0425431, RcHm_v2.0_Chr4g0425441, RcHm_v2.0_Chr4g0425461, RcHm_v2.0_Chr4g0425491, RcHm_v2.0_Chr4g0425641, RcHm_v2.0_Chr1g0343461, RcHm_v2.0_Chr7g0181521, RcHm_v2.0_Chr1g0370731, RcHm_v2.0_Chr2g0157451, RcHm_v2.0_Chr2g0157461, RcHm_v2.0_Chr6g0279511, RcHm_v2.0_Chr2g0157731, RcHm_v2.0_Chr6g0279521, RcHm_v2.0_Chr2g0157741, RcHm_v2.0_Chr2g0157761, RcHm_v2.0_Chr2g0157841, RcHm_v2.0_Chr2g0157851, RcHm_v2.0_Chr2g0157861, RcHm_v2.0_Chr2g0157881, RcHm_v2.0_Chr4g0433281, RcHm_v2.0_Chr2g0164621, RcHm_v2.0_Chr6g0283291, RcHm_v2.0_Chr7g0204541, RcHm_v2.0_Chr2g0113041, RcHm_v2.0_Chr7g0204811, RcHm_v2.0_Chr6g0289981, RcHm_v2.0_Chr5g0010301, RcHm_v2.0_Chr2g0122911, RcHm_v2.0_Chr2g0126411, RcHm_v2.0_Chr6g0306501, RcHm_v2.0_Chr2g0145691, RcHm_v2.0_Chr4g0419001, RcHm_v2.0_Chr7g0203651, RcHm_v2.0_Chr7g0203681, RcHm_v2.0_Chr7g0204521

Pathway name: triacylglycerol degradation

Identifier: LIPAS-PWY
Synonyms: triacylglyceride degradation; triacylglycerol hydrolysis; lipolysis
Pathway class: Fatty Acid and Lipid Degradation
Linked pathways: a 1-monoglyceride -> monoacylglycerol metabolism; a triglyceride -> diacylglycerol and triacylglycerol biosynthesis
Evidence in the reference record: computational

Summary (from the reference record of this pathway):
Triacylglycerol (TAG) degradation is critical to many plants for which lipids rather than carbohydrates are the major seed storage reserves. The breakdown of the seed storage lipid provides carbon skeletons and energy that can drive postgerminative plant growth before the plant root system and photosynthetic capacity are fully established. TAG degradation occurs in the seed oil body where TAG is deposited and stored. The liberated free fatty acids are transported to glyoxysomes where they are converted to acetyl-CoAs via the beta oxidation pathway (fatty acid β-oxidation II (peroxisome)). The acetyl-CoAs are eventually converted to carbohydrates via glyoxylate cycle (superpathway of glyoxylate cycle and fatty acid degradation). It is generally thought that the hydrolytic attack of TAG primarily occurs at the sn-1 or sn-3 positions but not the sn-2 position. Sn-2 monoacylglycerols are naturally racemized to sn-1 monoacylglycerols to be completely hydrolyzed by monoacylglycerol lipases (pg255 in). Despite the importance of the pathway for plants, there is still not much known about the plant enzymes and genes of the pathway, especially di- and mono-acylglycerol lipases. To date, only an Arabidopsis triacylglycerol lipase has been biochemically and genetically proven to play a role in the breakdown of seed storage TAG during seed germination.
